PpGpp biosynthesis in Nocardia huaxiensis

Class: Purine metabolism. Proteins placed by automatic annotation (unreviewed entries).

Sub-pathway: ppGpp from GTP
Step 1 of 2: GTP diphosphokinase (EC 2.7.6.5). Genes: H0264_28050 (A0A7D6ZFK0)
  GTP + ATP = guanosine 3'-diphosphate 5'-triphosphate + AMP [RHEA:22088]
